Photobacterium_phosphoreum_S39_bc34__testmultiplegenomes.RAST.fbamodel (TheMEMOLab/SalmonMicrobialGenomeAtlas_SMGA): Arginine and proline metabolism
Organism: Photobacterium phosphoreum
24 reactions and 30 genes.
The model file names no subsystems; reactions are grouped by the subsystem or pathway that their identifiers have in BiGG, VMH, KEGG or MetaCyc, so a group may be only a fragment of its pathway.

1. L-Arginine iminohydrolase, EC 3.5.3.6
   H2O + L-Arginine => NH3 + Citrulline  (cytosol_0)
   Genes: Photobacterium_phosphoreum_S39_bc34__testmultiplegenomes.RAST.CDS.1481

2. N-acetyl-L-citrulline amidohydrolase, EC 3.5.1.16
   H2O + N-Acetyl-L-citrulline <=> Acetate + Citrulline  (cytosol_0)
   Genes: Photobacterium_phosphoreum_S39_bc34__testmultiplegenomes.RAST.CDS.2727

3. N2-Acetyl-L-ornithine amidohydrolase, EC 3.5.1.14, 3.5.1.16
   H2O + N-Acetylornithine <=> Acetate + Ornithine  (cytosol_0)
   Genes: Photobacterium_phosphoreum_S39_bc34__testmultiplegenomes.RAST.CDS.2727

4. Carbamoyl-phosphate:L-ornithine carbamoyltransferase, EC 2.1.3.3
   Ornithine + Carbamoylphosphate => Phosphate + H+ + Citrulline  (cytosol_0)
   Genes: Photobacterium_phosphoreum_S39_bc34__testmultiplegenomes.RAST.CDS.1483

5. Proline dehydrogenase, EC 1.5.99.8
   FAD + L-Proline <=> FADH2 + 1-Pyrroline-5-carboxylate  (cytosol_0)
   Genes: Photobacterium_phosphoreum_S39_bc34__testmultiplegenomes.RAST.CDS.4243

6. L-Proline:NADP+ 5-oxidoreductase, EC 1.5.1.2
   NADP + L-Proline <=> NADPH + 2 H+ + 1-Pyrroline-5-carboxylate  (cytosol_0)
   Genes: Photobacterium_phosphoreum_S39_bc34__testmultiplegenomes.RAST.CDS.2266

7. L-Proline:NAD+ 5-oxidoreductase, EC 1.5.1.2
   NAD + L-Proline <=> NADH + 2 H+ + 1-Pyrroline-5-carboxylate  (cytosol_0)
   Genes: Photobacterium_phosphoreum_S39_bc34__testmultiplegenomes.RAST.CDS.2266

8. L arginine carboxy lyase agmatine forming, EC 4.1.1.19
   L-Arginine + H+ => CO2 + Agmatine  (cytosol_0)
   Genes: Photobacterium_phosphoreum_S39_bc34__testmultiplegenomes.RAST.CDS.3077 or (Photobacterium_phosphoreum_S39_bc34__testmultiplegenomes.RAST.CDS.1914 or Photobacterium_phosphoreum_S39_bc34__testmultiplegenomes.RAST.CDS.1920 or Photobacterium_phosphoreum_S39_bc34__testmultiplegenomes.RAST.CDS.1917 or Photobacterium_phosphoreum_S39_bc34__testmultiplegenomes.RAST.CDS.826) or Photobacterium_phosphoreum_S39_bc34__testmultiplegenomes.RAST.CDS.3064

9. Agmatine amidinohydrolase, EC 3.5.3.11
   H2O + Agmatine => Urea + Putrescine  (cytosol_0)
   Genes: Photobacterium_phosphoreum_S39_bc34__testmultiplegenomes.RAST.CDS.3076

10. succinyl-CoA:L-arginine N2-succinyltransferase, EC 2.3.1.109
   L-Arginine + Succinyl-CoA => CoA + H+ + N2-Succinyl-L-arginine  (cytosol_0)
   Genes: Photobacterium_phosphoreum_S39_bc34__testmultiplegenomes.RAST.CDS.2073

11. N2-succinyl-L-arginine iminohydrolase (decarboxylating), EC 2.6.1.69, 3.5.3.23
   2 H2O + 2 H+ + N2-Succinyl-L-arginine => CO2 + 2 NH3 + N2-Succinyl-L-ornithine  (cytosol_0)
   Genes: Photobacterium_phosphoreum_S39_bc34__testmultiplegenomes.RAST.CDS.3976

12. N2-succinyl-L-ornithine:2-oxoglutarate 5-aminotransferase, EC 2.6.1.13, 2.6.1.81
   2-Oxoglutarate + N2-Succinyl-L-ornithine <=> L-Glutamate + N-Succinyl-L-glutamate 5-semialdehyde  (cytosol_0)
   Genes: Photobacterium_phosphoreum_S39_bc34__testmultiplegenomes.RAST.CDS.2071 or Photobacterium_phosphoreum_S39_bc34__testmultiplegenomes.RAST.CDS.2072

13. ATP:L-glutamate 5-phosphotransferase, EC 2.7.2.11
   ATP + L-Glutamate => ADP + L-Glutamyl 5-phosphate  (cytosol_0)
   Genes: Photobacterium_phosphoreum_S39_bc34__testmultiplegenomes.RAST.CDS.1170

14. L glutamate 5 semialdehyde NADP plus 5 oxidoreductase phosphorylating, EC 1.2.1.41
   NADPH + H+ + L-Glutamyl 5-phosphate => NADP + Phosphate + L-Glutamate5-semialdehyde  (cytosol_0)
   Genes: Photobacterium_phosphoreum_S39_bc34__testmultiplegenomes.RAST.CDS.1169

15. L-glutamate 5-semialdehyde dehydratase (spontaneous)
   L-Glutamate5-semialdehyde => H2O + H+ + 1-Pyrroline-5-carboxylate  (cytosol_0)
   Genes: unknown gene

16. L-Glutamate 5-semialdehyde:NAD+ oxidoreductase, EC 1.2.1.88, 1.5.1.12
   H2O + NAD + L-Glutamate5-semialdehyde => NADH + L-Glutamate + 2 H+  (cytosol_0)
   Genes: Photobacterium_phosphoreum_S39_bc34__testmultiplegenomes.RAST.CDS.4243

17. Acetyl-CoA:L-glutamate N-acetyltransferase, EC 2.3.1.1
   Acetyl-CoA + L-Glutamate => CoA + H+ + N-Acetyl-L-glutamate  (cytosol_0)
   Genes: (Photobacterium_phosphoreum_S39_bc34__testmultiplegenomes.RAST.CDS.2053 or Photobacterium_phosphoreum_S39_bc34__testmultiplegenomes.RAST.CDS.552 or Photobacterium_phosphoreum_S39_bc34__testmultiplegenomes.RAST.CDS.362 or Photobacterium_phosphoreum_S39_bc34__testmultiplegenomes.RAST.CDS.2395) or Photobacterium_phosphoreum_S39_bc34__testmultiplegenomes.RAST.CDS.360

18. ATP:N-acetyl-L-glutamate 5-phosphotransferase, EC 2.7.2.8
   ATP + N-Acetyl-L-glutamate <=> ADP + n-acetylglutamyl-phosphate  (cytosol_0)
   Genes: Photobacterium_phosphoreum_S39_bc34__testmultiplegenomes.RAST.CDS.2051

19. N acetyl L glutamate 5 semialdehyde NADP plus 5 oxidoreductase phosphrylating, EC 1.2.1.38
   NADPH + H+ + n-acetylglutamyl-phosphate => NADP + Phosphate + 2-Acetamido-5-oxopentanoate  (cytosol_0)
   Genes: Photobacterium_phosphoreum_S39_bc34__testmultiplegenomes.RAST.CDS.2050

20. N-succinyl-L-glutamate amidohydrolase, EC 3.5.1.96
   H2O + N-Succinyl-L-glutamate <=> L-Glutamate + Succinate  (cytosol_0)
   Genes: Photobacterium_phosphoreum_S39_bc34__testmultiplegenomes.RAST.CDS.636

21. N-succinyl-L-glutamate 5-semialdehyde:NAD+ oxidoreductase, EC 1.2.1.-, 1.2.1.71
   H2O + NAD + N-Succinyl-L-glutamate 5-semialdehyde => NADH + 2 H+ + N-Succinyl-L-glutamate  (cytosol_0)
   Genes: Photobacterium_phosphoreum_S39_bc34__testmultiplegenomes.RAST.CDS.2074

22. 4-Aminobutyraldehyde:NAD+ oxidoreductase, EC 1.2.1.3
   H2O + NADP + 4-Aminobutanal => NADPH + 2 H+ + GABA  (cytosol_0)
   Genes: Photobacterium_phosphoreum_S39_bc34__testmultiplegenomes.RAST.CDS.3705

23. 4-aminobutanal:NAD+ 1-oxidoreductase, EC 1.2.1.-, 1.2.1.19, 1.2.1.3
   H2O + NAD + 4-Aminobutanal => NADH + 2 H+ + GABA  (cytosol_0)
   Genes: Photobacterium_phosphoreum_S39_bc34__testmultiplegenomes.RAST.CDS.3705

24. Urea-1-carboxylate amidohydrolase, EC 3.5.1.54
   H2O + 3 H+ + Allophanate => 2 CO2 + 2 NH3  (cytosol_0)
   Genes: Photobacterium_phosphoreum_S39_bc34__testmultiplegenomes.RAST.CDS.2901 and Photobacterium_phosphoreum_S39_bc34__testmultiplegenomes.RAST.CDS.2902

Genes: Photobacterium_phosphoreum_S39_bc34__testmultiplegenomes.RAST.CDS.2071, Photobacterium_phosphoreum_S39_bc34__testmultiplegenomes.RAST.CDS.2072, Photobacterium_phosphoreum_S39_bc34__testmultiplegenomes.RAST.CDS.1170, Photobacterium_phosphoreum_S39_bc34__testmultiplegenomes.RAST.CDS.2053, Photobacterium_phosphoreum_S39_bc34__testmultiplegenomes.RAST.CDS.552, Photobacterium_phosphoreum_S39_bc34__testmultiplegenomes.RAST.CDS.362, Photobacterium_phosphoreum_S39_bc34__testmultiplegenomes.RAST.CDS.2395, Photobacterium_phosphoreum_S39_bc34__testmultiplegenomes.RAST.CDS.360, Photobacterium_phosphoreum_S39_bc34__testmultiplegenomes.RAST.CDS.1481, Photobacterium_phosphoreum_S39_bc34__testmultiplegenomes.RAST.CDS.4243, Photobacterium_phosphoreum_S39_bc34__testmultiplegenomes.RAST.CDS.3077, Photobacterium_phosphoreum_S39_bc34__testmultiplegenomes.RAST.CDS.1914, Photobacterium_phosphoreum_S39_bc34__testmultiplegenomes.RAST.CDS.1920, Photobacterium_phosphoreum_S39_bc34__testmultiplegenomes.RAST.CDS.1917, Photobacterium_phosphoreum_S39_bc34__testmultiplegenomes.RAST.CDS.826, Photobacterium_phosphoreum_S39_bc34__testmultiplegenomes.RAST.CDS.3064, Photobacterium_phosphoreum_S39_bc34__testmultiplegenomes.RAST.CDS.2073, Photobacterium_phosphoreum_S39_bc34__testmultiplegenomes.RAST.CDS.2051, Photobacterium_phosphoreum_S39_bc34__testmultiplegenomes.RAST.CDS.2266, Photobacterium_phosphoreum_S39_bc34__testmultiplegenomes.RAST.CDS.2074, Photobacterium_phosphoreum_S39_bc34__testmultiplegenomes.RAST.CDS.2727, Photobacterium_phosphoreum_S39_bc34__testmultiplegenomes.RAST.CDS.3076, Photobacterium_phosphoreum_S39_bc34__testmultiplegenomes.RAST.CDS.636, Photobacterium_phosphoreum_S39_bc34__testmultiplegenomes.RAST.CDS.3705, Photobacterium_phosphoreum_S39_bc34__testmultiplegenomes.RAST.CDS.3976, Photobacterium_phosphoreum_S39_bc34__testmultiplegenomes.RAST.CDS.1169, Photobacterium_phosphoreum_S39_bc34__testmultiplegenomes.RAST.CDS.2050, Photobacterium_phosphoreum_S39_bc34__testmultiplegenomes.RAST.CDS.2901, Photobacterium_phosphoreum_S39_bc34__testmultiplegenomes.RAST.CDS.2902, Photobacterium_phosphoreum_S39_bc34__testmultiplegenomes.RAST.CDS.1483